Organism: Paenibacillus rigui. Proteins placed by automatic annotation (unreviewed entries).

Sub-pathway: ppGpp from GTP
Step 1 of 2: GTP diphosphokinase (EC 2.7.6.5). Genes: CF651_08155 (A0A229UTY9)
  GTP + ATP = guanosine 3'-diphosphate 5'-triphosphate + AMP [RHEA:22088]

Not placed at a step:
Other members. Genes: CF651_29175 (A0A229UIS5), CF651_21950 (A0A229UL27)

Pathway: ppGpp biosynthesis (purine metabolism) in Paenibacillus rigui.
